Myo-inositol biosynthesis in Klebsormidium nitens

Class: Polyol metabolism. Proteins placed by automatic annotation (unreviewed entries).

Sub-pathway: myo-inositol from D-glucose 6-phosphate
Step 1 of 2: inositol-3-phosphate synthase (EC 5.5.1.4). Genes: KFL_005890020 (A0A1Y1IMM7)
  D-glucose 6-phosphate = 1D-myo-inositol 3-phosphate [RHEA:10716]
Step 2 of 2: inositol-phosphate phosphatase (EC 3.1.3.25). Genes: KFL_000140330 (A0A1Y1HKN1), KFL_000020480 (A0A1Y1HM48)
  a myo-inositol phosphate + H2O = myo-inositol + phosphate [RHEA:24056]
